FAD biosynthesis in Arcanobacterium buesumense

Class: Cofactor biosynthesis. Proteins placed by automatic annotation (unreviewed entries).

Sub-pathway: FAD from FMN
Step 1 of 1: FAD synthase (EC 2.7.7.2); riboflavin kinase (EC 2.7.1.26). Genes: HC352_03030 (A0A6H2EKZ4)
  FMN + ATP + H(+) = FAD + diphosphate [RHEA:17237]
  riboflavin + ATP = FMN + ADP + H(+) [RHEA:14357]
